Hexose metabolism in Podargus strigoides

Class: Carbohydrate metabolism. Proteins placed by automatic annotation (unreviewed entries).

Member: aldose 1-epimerase (EC 5.1.3.3). Genes: Galm (PODSTR_R00524, A0A7L4GFB4)
  alpha-D-glucose = beta-D-glucose [RHEA:10264]
  alpha-D-galactose = beta-D-galactose [RHEA:28675]
Member: hexokinase (EC 2.7.1.1); glucokinase (EC 2.7.1.2). Genes: Hk2_0 (PODSTR_R03225, A0A7L4GG41), Hk2_1 (PODSTR_R13206, A0A7L4GQ00), Hk1_0 (PODSTR_R07429, A0A7L4H109), Hk1_1 (PODSTR_R07432, A0A7L4H122)
  D-glucose + ATP = D-glucose 6-phosphate + ADP + H(+) [RHEA:17825]
  a D-hexose + ATP = a D-hexose 6-phosphate + ADP + H(+) [RHEA:22740]
  D-fructose + ATP = D-fructose 6-phosphate + ADP + H(+) [RHEA:16125]
Member: hexokinase (EC 2.7.1.1); glucokinase (EC 2.7.1.2). Genes: Gck (PODSTR_R00092, A0A7L4H6U0)
  D-glucose + ATP = D-glucose 6-phosphate + ADP + H(+) [RHEA:17825]
  a D-hexose + ATP = a D-hexose 6-phosphate + ADP + H(+) [RHEA:22740]
  D-fructose + ATP = D-fructose 6-phosphate + ADP + H(+) [RHEA:16125]
  D-mannose + ATP = D-mannose 6-phosphate + ADP + H(+) [RHEA:11028]
